EMBL GEMs Plesiocystis pacifica SIR 1: Histidine metabolism
Organism: Plesiocystis pacifica SIR 1
16 reactions and 19 genes.
The model file names no subsystems; reactions are grouped by the subsystem or pathway that their identifiers have in BiGG, VMH, KEGG or MetaCyc, so a group may be only a fragment of its pathway.

1. Allantoate amidinohydrolase  reversible, EC 3.5.3.4
   Allantoate + H2O <=> (-)-Ureidoglycolate + Urea  (cytosol)
   Genes: WP_006972806.1

2. Phosphoribosylpyrophosphate synthetase, EC 2.7.6.1
   ATP + Alpha-D-Ribose 5-phosphate <=> AMP + H+ + 5-Phospho-alpha-D-ribose 1-diphosphate  (cytosol)
   Genes: WP_006974113.1

3. ATP phosphoribosyltransferase, EC 2.4.2.17
   ATP + 5-Phospho-alpha-D-ribose 1-diphosphate => Diphosphate + 1-(5-Phosphoribosyl)-ATP  (cytosol)
   Genes: WP_006975710.1

4. Phosphoribosyl-ATP pyrophosphatase, EC 3.6.1.31
   H2O + 1-(5-Phosphoribosyl)-ATP => H+ + Diphosphate + 1-(5-Phosphoribosyl)-AMP  (cytosol)
   Genes: WP_006972066.1

5. Phosphoribosyl-AMP cyclohydrolase, EC 3.5.4.19
   H2O + 1-(5-Phosphoribosyl)-AMP => 1-(5-Phosphoribosyl)-5-[(5-phosphoribosylamino)methylideneamino]imidazole-4-carboxamide  (cytosol)
   Genes: WP_006972066.1

6. 1-(5-phosphoribosyl)-5-[(5-phosphoribosylamino)methylideneamino)imidazole-4-carboxamide isomerase, EC 5.3.1.16
   1-(5-Phosphoribosyl)-5-[(5-phosphoribosylamino)methylideneamino]imidazole-4-carboxamide <=> 5-[(5-phospho-1-deoxyribulos-1-ylamino)methylideneamino]-1-(5-phosphoribosyl)imidazole-4-carboxamide  (cytosol)
   Genes: WP_006972064.1

7. Imidazole-glycerol-3-phosphate synthase, EC 4.1.3.-
   L-Glutamine + 5-[(5-phospho-1-deoxyribulos-1-ylamino)methylideneamino]-1-(5-phosphoribosyl)imidazole-4-carboxamide => 5-Amino-1-(5-Phospho-D-ribosyl)imidazole-4-carboxamide + D-erythro-1-(Imidazol-4-yl)glycerol 3-phosphate + L-Glutamate + H+  (cytosol)
   Genes: WP_045116071.1 or (WP_045116070.1 and WP_045116071.1)

8. Imidazoleglycerol-phosphate dehydratase, EC 4.2.1.19
   D-erythro-1-(Imidazol-4-yl)glycerol 3-phosphate => H2O + 3-(Imidazol-4-yl)-2-oxopropyl phosphate  (cytosol)
   Genes: WP_006970626.1

9. Histidinol-phosphate transaminase, EC 2.6.1.9
   L-Glutamate + 3-(Imidazol-4-yl)-2-oxopropyl phosphate => 2-Oxoglutarate + L-Histidinol phosphate  (cytosol)
   Genes: WP_006974740.1

10. Histidinol-phosphatase, EC 3.1.3.15
   H2O + L-Histidinol phosphate => L-Histidinol + Phosphate  (cytosol)
   Genes: WP_045115834.1

11. Histidinol dehydrogenase, EC 1.1.1.23
   H2O + L-Histidinol + 2 NAD+ => 3 H+ + L-Histidine + 2 NADH  (cytosol)
   Genes: WP_006974739.1

12. Histidase r, EC 4.3.1.3
   L-Histidine => Ammonium + Urocanate  (cytosol)
   Genes: WP_006971742.1 or WP_006974021.1 or WP_006974335.1

13. Urocanase, EC 4.2.1.49
   H2O + Urocanate => 4-Imidazolone-5-propanoate  (cytosol)
   Genes: WP_006970208.1

14. Imidazolonepropionase, EC 3.5.2.7
   H2O + 4-Imidazolone-5-propanoate => H+ + N-Formimidoyl-L-glutamate  (cytosol)
   Genes: WP_006970209.1 or WP_006970399.1

15. FORGLUIH, EC 3.5.3.13
   2 H+ + H2O + N-Formimidoyl-L-glutamate => Ammonia + N-Formyl-L-glutamate  (cytosol)
   Genes: WP_053335375.1

16. N-Formyl-L-glutamate amidohydrolase, EC 3.5.1.68
   H2O + N-Formyl-L-glutamate => Formate + L-Glutamate + 2 H+  (cytosol)
   Genes: WP_086001317.1